A KEGG organism pathway
Organism: Gracilibacillus salitolerans (Prokaryotes > Bacteria > Bacilli > Gracilibacillus)
Derived from the reference map by orthology, which does not show that the pathway is active here.

[Reactions]
Methylphosphonate => alpha-D-Ribose 1-methylphosphonate 5-triphosphate. ATP + Methylphosphonate <=> alpha-D-Ribose 1-methylphosphonate 5-triphosphate + Adenine (R10185, EC 2.7.8.37). Catalysed by alpha-D-ribose 1-methylphosphonate 5-triphosphate synthase subunit PhnL: phnL (GI584_22755); alpha-D-ribose 1-methylphosphonate 5-triphosphate synthase subunit PhnI: GI584_22775; alpha-D-ribose 1-methylphosphonate 5-triphosphate synthase subunit PhnH: phnH (GI584_22780); alpha-D-ribose 1-methylphosphonate 5-triphosphate synthase subunit PhnG: phnG (GI584_22785).
alpha-D-Ribose 1-methylphosphonate 5-triphosphate => alpha-D-Ribose 1-methylphosphonate 5-phosphate. alpha-D-Ribose 1-methylphosphonate 5-triphosphate + H2O <=> alpha-D-Ribose 1-methylphosphonate 5-phosphate + Diphosphate (R10186, EC 3.6.1.63). Catalysed by alpha-D-ribose 1-methylphosphonate 5-triphosphate diphosphatase: phnM (GI584_22760).
alpha-D-Ribose 1-methylphosphonate 5-phosphate => Methane + alpha-D-Ribose 1,2-cyclic phosphate 5-phosphate. alpha-D-Ribose 1-methylphosphonate 5-phosphate + S-Adenosyl-L-methionine + Reduced acceptor <=> alpha-D-Ribose 1,2-cyclic phosphate 5-phosphate + Methane + L-Methionine + 5'-Deoxyadenosine + Acceptor (R10204, EC 4.7.1.1). Catalysed by alpha-D-ribose 1-methylphosphonate 5-phosphate C-P lyase: GI584_22770.
alpha-D-Ribose 1,2-cyclic phosphate 5-phosphate => D-Ribose 2,5-bisphosphate. alpha-D-Ribose 1,2-cyclic phosphate 5-phosphate + H2O <=> D-Ribose 2,5-bisphosphate (R10972, EC 3.1.4.57). Catalysed by phosphoribosyl 1,2-cyclic phosphate 1,2-diphosphodiesterase: GI584_22750.
D-Ribose 2,5-bisphosphate => D-Ribose 5-phosphate. D-Ribose 2,5-bisphosphate + H2O <=> D-Ribose 5-phosphate + Orthophosphate (R10973, EC 3.1.4.57). Catalysed by phosphoribosyl 1,2-cyclic phosphate 1,2-diphosphodiesterase: GI584_22750.

The pathway described above: Phosphonate and phosphinate metabolism - Gracilibacillus salitolerans
KEGG pathway grc00440
Class: Metabolism > Metabolism of other amino acids
